Base excision repair - Streptococcus didelphis
KEGG pathway sdid03410
Organism: Streptococcus didelphis (Prokaryotes > Bacteria > Bacilli > Streptococcus)
Derived from the reference map by orthology, which does not show that the pathway is active here.
Only part of this genome's gene assignments is listed here.
Class: Genetic Information Processing > Replication and repair

Genes:
N1495_07355: exodeoxyribonuclease III [K01142; EC 3.1.11.2]
polA (N1495_02190): DNA polymerase I [K02335; EC 2.7.7.7]
recJ (N1495_04325): single-stranded-DNA-specific exonuclease [K07462; EC 3.1.-.-]
